Organism: Kingdonia uniflora. Proteins placed by automatic annotation (unreviewed entries).

Sub-pathway: (R)-pantoate from 3-methyl-2-oxobutanoate
Step 1 of 2: 3-methyl-2-oxobutanoate hydroxymethyltransferase (EC 2.1.2.11). Genes: GIB67_008282 (A0A7J7N4U4), GIB67_008281 (A0A7J7N535)
  (6R)-5,10-methylene-5,6,7,8-tetrahydrofolate + 3-methyl-2-oxobutanoate + H2O = 2-dehydropantoate + (6S)-5,6,7,8-tetrahydrofolate [RHEA:11824]

Sub-pathway: (R)-pantothenate from (R)-pantoate and beta-alanine
Step 1 of 1: pantoate--beta-alanine ligase (AMP-forming) (EC 6.3.2.1). Genes: GIB67_006525 (A0A7J7LEV6)
  (R)-pantoate + beta-alanine + ATP = (R)-pantothenate + AMP + diphosphate + H(+) [RHEA:10912]

Pathway: (R)-pantothenate biosynthesis (cofactor biosynthesis) in Kingdonia uniflora.
